Organism: Brassica oleracea
Source: MapMan bin assignment (PLAZA 5.0)

Ribonuclease activities (16):
BolC5t29491H, BolC9t59530H, BolC3t21541H, BolC5t34986H, BolC4t24540H, BolC5t34074H, BolC9t60161H, BolC3t21116H, BolC3t16325H, BolC3t18571H, BolC4t27102H, BolC2t12417H, BolC7t41483H, BolC5t33894H, BolC9t59092H, BolC3t13271H

Plastidial mRNA stabilisation (11):
BolC1t01935H, BolC3t14807H, BolC4t22671H, BolC4t25645H, BolC4t27916H, BolC4t28076H, BolC6t37313H, BolC7t45209H, BolC7t45868H, BolC8t48586H, BolC8t50483H

Modification (114):
BolC5t33902H, BolC1t01369H, BolC2t09013H, BolC4t23135H, BolC3t13477H, BolC4t22078H, BolC3t21313H, BolC3t14670H, BolC8t50895H, BolC1t03247H, BolC3t16517H, BolC7t45291H, BolC8t49199H, BolC2t09206H, BolC3t19595H, BolC9t58775H, BolC1t05586H, BolC9t57522H, BolC1t00650H, BolC5t29668H, BolC5t33042H, BolC8t47607H, BolC4t24521H, BolC4t22254H, BolC3t17941H,
BolC9t55342H, BolC5t29370H, BolC5t33376H, BolC9t55308H, BolC2t08592H, BolC3t14615H, BolC8t50035H, BolC7t41283H, BolC5t34994H, BolC6t38589H, BolC3t17723H, BolC9t59415H, BolC5t33562H, BolC3t12955H, BolC9t54691H, BolC7t43955H, BolC7t45254H, BolC1t04971H, BolC5t34855H, BolC5t30304H, BolC7t45480H, BolC5t32018H, BolC7t45001H, BolC7t41231H, BolC9t53718H,
BolC1t01250H, BolC4t22967H, BolC4t27774H, BolC6t35434H, BolC8t49098H, BolC6t36919H, BolC6t39530H, BolC5t29706H, BolC4t23628H, BolC1t05021H, BolC8t51778H, BolC3t17007H, BolC3t18900H, BolC5t34332H, BolC1t01474H, BolC2t08014H, BolC6t39904H, BolC1t05912H, BolC3t20127H, BolC9t57094H, BolC5t32784H, BolC2t11194H, BolC4t27902H, BolC7t40585H, BolC8t51426H,
BolC6t39871H, BolC6t36884H, BolC6t39730H, BolC5t33831H, BolC3t12970H, BolC5t32017H, BolC8t51430H, BolC4t24182H, BolC8t49924H, BolC3t21311H, BolC6t40215H, BolC7t43204H, BolC5t34182H, BolC9t59220H, BolC7t43305H, BolC2t08455H, BolC7t45571H, BolC3t16653H, BolC9t58614H, BolC2t11405H, BolC5t32868H, BolC4t21719H, BolC9t54912H, BolC3t17867H, BolC9t57362H,
BolC5t30110H, BolC1t04907H, BolC7t44470H, BolC8t47014H, BolC4t22937H, BolC8t48095H, BolC7t46276H, BolC6t36913H, BolC3t14572H, BolC3t14115H, BolC5t30523H, BolC9t59767H, BolC1t00804H, BolC5t30104H

Pre-mRNA splicing (51):
BolC3t19384H, BolSC46t60978H, BolC6t36524H, BolC2t10578H, BolC5t32728H, BolC5t29554H, BolC7t44704H, BolC5t30371H, BolSC37t60777H, BolC3t17083H, BolC5t35144H, BolC4t22125H, BolC9t53022H, BolC9t58928H, BolC1t02814H, BolC1t02005H, BolC1t03063H, BolC6t39928H, BolC2t07755H, BolC6t39880H, BolC9t52957H, BolC8t51204H, BolC2t11963H, BolC2t08326H, BolSC28t60329H,
BolC5t29229H, BolC2t12398H, BolC7t43592H, BolC6t38744H, BolSC28t60433H, BolSC45t60929H, BolC9t60016H, BolC2t11499H, BolC7t40559H, BolC6t37016H, BolC1t00157H, BolC7t41212H, BolC9t53173H, BolC7t44184H, BolC1t03066H, BolC9t53559H, BolC5t31597H, BolC4t28207H, BolC1t04150H, BolC7t44986H, BolC5t30968H, BolSC45t60885H, BolC3t19373H, BolC2t06742H, BolC5t32847H,
BolC6t39466H

Post-transcriptional gene expression regulation (12):
BolC1t02595H, BolC3t18203H, BolC4t24049H, BolC5t29261H, BolC5t31696H, BolC5t33686H, BolC5t34496H, BolC6t39629H, BolC7t41294H, BolC7t43530H, BolC8t48364H, BolC8t51020H

MapMan bin: RNA processing > organelle machinery
Identifier: 16.11
Parent bin: RNA processing
Child terms with annotated genes: RNA processing > organelle machinery > ribonuclease activities (16); RNA processing > organelle machinery > plastidial mRNA stabilisation (11); RNA processing > organelle machinery > RNA modification (114); RNA processing > organelle machinery > pre-mRNA splicing (51); RNA processing > organelle machinery > post-transcriptional gene expression regulation (12)
